Organism: Belliella baltica DSM 15883. Proteins placed by automatic annotation (unreviewed entries).

Sub-pathway: adenosylcobalamin from cob(II)yrinate a,c-diamide
Step 2 of 7: corrinoid adenosyltransferase (EC 2.5.1.17). Genes: Belba_2424 (I3Z6W4)
  2 cob(II)yrinate a,c diamide + reduced [electron-transfer flavoprotein] + 2 ATP = 2 adenosylcob(III)yrinate a,c-diamide + 2 triphosphate + oxidized [electron-transfer flavoprotein] + 3 H(+) [RHEA:11528]
  2 cob(II)alamin + reduced [electron-transfer flavoprotein] + 2 ATP = 2 adenosylcob(III)alamin + 2 triphosphate + oxidized [electron-transfer flavoprotein] + 3 H(+) [RHEA:28671]

Pathway: adenosylcobalamin biosynthesis (cofactor biosynthesis) in Belliella baltica DSM 15883.
